Organism: Lotus japonicus
Source: MapMan bin assignment (PLAZA 5.0)

Genes assigned to this bin (2):
- Lj1g0015784
- Lj1g0024596

MapMan bin: Protein biosynthesis > ribosome biogenesis > small ribosomal subunit (SSU) > SSU proteome > component RPS26
Identifier: 17.1.3.1.27
Parent bin: Protein biosynthesis > ribosome biogenesis > small ribosomal subunit (SSU) > SSU proteome
